A KEGG organism pathway
Organism: Prescottella equi (Prokaryotes > Bacteria > Actinomycetota > Prescottella)
The steps and any description are KEGG's general ones. This genome's genes are matched to them by orthology.

[Reaction sequence 1]
1. Pantothenate => D-4'-Phosphopantothenate. ATP + Pantothenate <=> ADP + D-4'-Phosphopantothenate (R03018, EC 2.7.1.33). Catalysed by type I pantothenate kinase: coaA (REQ_13030); type III pantothenate kinase: coaX (REQ_05940).
2. D-4'-Phosphopantothenate => (R)-4'-Phosphopantothenoyl-L-cysteine. CTP + D-4'-Phosphopantothenate + L-Cysteine <=> CMP + Diphosphate + (R)-4'-Phosphopantothenoyl-L-cysteine (R04231, EC 6.3.2.5). Catalysed by phosphopantothenoylcysteine decarboxylase / phosphopantothenate---cysteine ligase: REQ_21730.
3. (R)-4'-Phosphopantothenoyl-L-cysteine => Pantetheine 4'-phosphate. (R)-4'-Phosphopantothenoyl-L-cysteine <=> Pantetheine 4'-phosphate + CO2 (R03269, EC 4.1.1.36). Catalysed by phosphopantothenoylcysteine decarboxylase / phosphopantothenate---cysteine ligase: REQ_21730.
4. Pantetheine 4'-phosphate <=> Dephospho-CoA. ATP + Pantetheine 4'-phosphate <=> Diphosphate + Dephospho-CoA (R03035, EC 2.7.7.3). Catalysed by pantetheine-phosphate adenylyltransferase: REQ_31150.
5. Dephospho-CoA => CoA. ATP + Dephospho-CoA <=> ADP + CoA (R00130, EC 2.7.1.24). Catalysed by dephospho-CoA kinase: REQ_25130.

[Reaction sequence 2 (genes listed for only part of it)]
1. L-Valine <=> 3-Methyl-2-oxobutanoic acid. L-Valine + 2-Oxoglutarate <=> 3-Methyl-2-oxobutanoic acid + L-Glutamate (R01214, EC 2.6.1.42). Catalysed by branched-chain amino acid aminotransferase: ilvE (REQ_28380), REQ_39640.
2. 3-Methyl-2-oxobutanoic acid => 2-Dehydropantoate. 5,10-Methylenetetrahydrofolate + 3-Methyl-2-oxobutanoic acid + H2O <=> Tetrahydrofolate + 2-Dehydropantoate (R01226, EC 2.1.2.11). Catalysed by 3-methyl-2-oxobutanoate hydroxymethyltransferase: panB (REQ_28650).
3. 2-Dehydropantoate <=> (R)-Pantoate. Reaction R02472. No gene is listed for this step.
4. New starting compound: L-Aspartate => beta-Alanine. L-Aspartate <=> beta-Alanine + CO2 (R00489, EC 4.1.1.11). Catalysed by aspartate 1-decarboxylase: REQ_05930.
5. (R)-Pantoate + beta-Alanine => Pantothenate. ATP + (R)-Pantoate + beta-Alanine <=> AMP + Diphosphate + Pantothenate (R02473, EC 6.3.2.1). Catalysed by pantoate--beta-alanine ligase: REQ_05920.

[Further reactions]
* 3-Aminopropanal => beta-Alanine. 3-Aminopropanal + NAD+ + H2O <=> beta-Alanine + NADH + H+ (R00904, EC 1.2.1.3). Catalysed by aldehyde dehydrogenase (NAD+): REQ_13770, REQ_36910, REQ_41210.
* Pantetheine 4'-phosphate <=> Dephospho-CoA. Dephospho-CoA + H2O <=> Pantetheine 4'-phosphate + AMP (R03036, EC 3.6.1.9). Catalysed by nucleoside triphosphate diphosphatase: REQ_12570.
* CoA + Apo-[acyl-carrier protein] => Acyl-carrier protein + Adenosine 3',5'-bisphosphate. CoA + Apo-[acyl-carrier protein] <=> Adenosine 3',5'-bisphosphate + Acyl-carrier protein (R01625, EC 2.7.8.7). Catalysed by holo-[acyl-carrier protein] synthase: acpS (REQ_30810).
* Pyruvate => (S)-2-Acetolactate. (S)-2-Acetolactate + CO2 <=> 2 Pyruvate (R00226, EC 2.2.1.6). Catalysed by acetolactate synthase I/II/III large subunit: REQ_31480; acetolactate synthase I/III small subunit: ilvN (REQ_31470).
* (S)-2-Acetolactate => (R)-2,3-Dihydroxy-3-methylbutanoate. (R)-2,3-Dihydroxy-3-methylbutanoate + NADP+ <=> (S)-2-Acetolactate + NADPH + H+ (R04439, EC 1.1.1.86). Catalysed by ketol-acid reductoisomerase: ilvC (REQ_31460).
* (R)-2,3-Dihydroxy-3-methylbutanoate => 3-Methyl-2-oxobutanoic acid. (R)-2,3-Dihydroxy-3-methylbutanoate <=> 3-Methyl-2-oxobutanoic acid + H2O (R04441, EC 4.2.1.9). Catalysed by dihydroxy-acid dehydratase: ilvD (REQ_31510), ilvD (REQ_42990).
* Pantetheine => Pantetheine 4'-phosphate. ATP + Pantetheine <=> ADP + Pantetheine 4'-phosphate (R02971, EC 2.7.1.33). Catalysed by type I pantothenate kinase: coaA; type III pantothenate kinase: coaX.
* N-((R)-Pantothenoyl)-L-cysteine => (R)-4'-Phosphopantothenoyl-L-cysteine. ATP + N-((R)-Pantothenoyl)-L-cysteine <=> ADP + (R)-4'-Phosphopantothenoyl-L-cysteine (R04391, EC 2.7.1.33). Catalysed by type I pantothenate kinase: coaA; type III pantothenate kinase: coaX.

Name of this pathway: Pantothenate and CoA biosynthesis - Prescottella equi
KEGG pathway req00770
Class: Metabolism > Metabolism of cofactors and vitamins

[Modules complete in this genome]
* Valine/isoleucine biosynthesis, pyruvate => valine / 2-oxobutanoate => isoleucine (M00019)
* Coenzyme A biosynthesis, pantothenate => CoA (M00120)
